AGORA2 Helicobacter winghamensis ATCC BAA 430: Glycerophospholipid metabolism (part 1 of 2)
Organism: Helicobacter winghamensis ATCC BAA 430
165 reactions and 12 genes.
Reactions are grouped by the subsystem they have in other AGORA2 strains.

reaction | equation | compartment | EC | gene rule | PMID
AHCYSNS: S-adenosylhomocysteine nucleosidase | S-Adenosyl-L-homocysteine + H2O => Adenine + S-Ribosyl-L-homocysteine | cytoplasm | 3.2.2.9 | - | -
AIHPDCOATA: 14-methyl-hexa-decanoyl-ACP[acyl-carrier-protein] transferase | 14-methyl-hexa-decanoyl-ACP + CoA <=> acyl carrier protein + fa12coa,Anteiso-C17:0 CoA Anteisoheptadecanoyl-CoA | cytoplasm | 2.3.1.180 | 556267.4.peg.626 | -
2MBCOATA: 2-methylbutanoyl-CoA[acyl-carrier-protein] transferase | 2-methylbutanoyl-CoA(4-) + acyl carrier protein <=> 2-methylbutanoyl-ACP,2-methylbutyryl-ACP + CoA | cytoplasm | 2.3.1.180 | 556267.4.peg.626 | -
AIPDCOATA: 12-methyl-tetra-decanoyl-ACP[acyl-carrier-protein] transferase | 12-methyl-tetra-decanoyl-ACP + CoA <=> acyl carrier protein + fa4coa,Anteiso-C15:0 CoA Anteisopentadecanoyl-CoA | cytoplasm | 2.3.1.180 | 556267.4.peg.626 | -
IBCOATA: 2-methylpropionyl-CoA[acyl-carrier-protein] transferase | acyl carrier protein + isobutyryl-CoA(4-) <=> 2-methylpropionyl-ACP,isobutyryl-ACP + CoA | cytoplasm | 2.3.1.180 | 556267.4.peg.626 | -
IHDCOATA: 14-methyl-pentadecanoyl-ACP[acyl-carrier-protein] transferase | 14-methyl-pentadecanoyl-ACP + CoA <=> acyl carrier protein + fa6coa,Iso-C16:0 CoA Isohexadecanoyl-CoA | cytoplasm | 2.3.1.180 | 556267.4.peg.626 | -
IHPDCOATA: 15-methyl-hexa-decanoyl-ACP[acyl-carrier-protein] transferase | 15-methyl-hexa-decanoyl-ACP + CoA <=> acyl carrier protein + fa11coa, Iso-C17:0 CoA Isoheptadecanoyl-CoA | cytoplasm | 2.3.1.180 | 556267.4.peg.626 | -
IPDCOATA: 13-methyl-tetra-decanoyl-ACP[acyl-carrier-protein] transferase | 13-methyl-tetra-decanoyl-ACP + CoA <=> acyl carrier protein + fa3coa,Iso-C15:0 CoA Isopentadecanoyl-CoA | cytoplasm | 2.3.1.180 | 556267.4.peg.626 | -
ITDCOATA: 12-methyl-tridecanoyl-ACP[acyl-carrier-protein] transferase | 12-methyl-tridecanoyl-ACP + CoA <=> acyl carrier protein + fa1coa,Iso-C14:0 CoA Isotetradecanoyl-CoA | cytoplasm | 2.3.1.180 | 556267.4.peg.626 | -
IVCOATA: 3-methylbutanoyl-CoA[acyl-carrier-protein] transferase | acyl carrier protein + Isovaleryl-CoA <=> 3-methylbutanoyl-ACP,isovaleryl-ACP + CoA | cytoplasm | 2.3.1.180 | 556267.4.peg.626 | -
PMTCOATA: hexadecanoyl-ACP[acyl-carrier-protein] transferase | CoA + Palmitoyl-ACP (n-C16:0ACP) <=> acyl carrier protein + Palmitoyl-CoA (n-C16:0CoA) | cytoplasm | 2.3.1.180 | 556267.4.peg.626 | -
STCOATA: stearyl-ACP[acyl-carrier-protein] transferase | CoA + Octadecanoyl-ACP (n-C18:0ACP) <=> acyl carrier protein + Stearoyl-CoA (n-C18:0CoA) | cytoplasm | 2.3.1.180 | 556267.4.peg.626 | -
TDCOATA: tetradecanoyl-ACP[acyl-carrier-protein] transferase | CoA + Myristoyl-ACP (n-C14:0ACP) <=> acyl carrier protein + Tetradecanoyl-CoA (n-C14:0CoA) | cytoplasm | 2.3.1.180 | 556267.4.peg.626 | -
ACOAAGPAT140: myristoyl-1-acylglycerol-3-phosphate O-acyltransferase | 1-tetradecanoyl-sn-glycerol 3-phosphate + Tetradecanoyl-CoA (n-C14:0CoA) => CoA + 1,2-ditetradecanoyl-sn-glycerol 3-phosphate | cytoplasm | 2.3.1.51 | 556267.4.peg.777 | -
DASYN140: CDP-diacylglycerol synthetase (n-C14:0) | CTP + H+ + 1,2-ditetradecanoyl-sn-glycerol 3-phosphate => CDP-1,2-ditetradecanoylglycerol + Diphosphate | cytoplasm | 2.7.7.41 | 556267.4.peg.1453 | -
PGSA140: Phosphatidylglycerol synthase (n-C14:0) | CDP-1,2-ditetradecanoylglycerol + Glycerol 3-phosphate => CMP + H+ + Phosphatidylglycerophosphate (ditetradecanoyl, n-C14:0) | cytoplasm | 2.7.8.5 | 556267.4.peg.1396 | -
PGPP140: phosphatidylglycerol phosphate phosphatase (n-C14:0) | H2O + Phosphatidylglycerophosphate (ditetradecanoyl, n-C14:0) => Phosphatidylglycerol (ditetradecanoyl, n-C14:0) + phosphate | cytoplasm | 3.1.3.27 | 556267.4.peg.1021 | -
PLIPA1G140: Phospholipase A1 (phosphatidylglycerol, n-C14:0) | H2O + Phosphatidylglycerol (ditetradecanoyl, n-C14:0) => 2-Acyl-sn-glycero-3-phosphoglycerol (n-C14:0) + H+ + tetradecanoate (n-C14:0) | cytoplasm | 3.1.1.32 | 556267.4.peg.483 | -
PLIPA2G140: Phospholipase A2 (phosphatidylglycerol, n-C14:0) | H2O + Phosphatidylglycerol (ditetradecanoyl, n-C14:0) => 1-Acyl-sn-glycero-3-phosphoglycerol (n-C14:0) + H+ + tetradecanoate (n-C14:0) | cytoplasm | 3.1.1.4 | 556267.4.peg.483 | -
PSSA140: Phosphatidylserine syntase (n-C14:0) | CDP-1,2-ditetradecanoylglycerol + L-serine => CMP + H+ + phosphatidylserine (ditetradecanoyl, n-C14:0) | cytoplasm | 2.7.8.8 | 556267.4.peg.539 | -
PSD140: Phosphatidylserine decarboxylase (n-C14:0) | H+ + phosphatidylserine (ditetradecanoyl, n-C14:0) => CO2 + phosphatidylethanolamine (ditetradecanoyl, n-C14:0) | cytoplasm | 4.1.1.65 | 556267.4.peg.1572 | -
PLIPA1E140: Phospholipase A1 (phosphatidylethanolamine, n-C14:0) | H2O + phosphatidylethanolamine (ditetradecanoyl, n-C14:0) => 2-Acyl-sn-glycero-3-phosphoethanolamine (n-C14:0) + H+ + tetradecanoate (n-C14:0) | cytoplasm | 3.1.1.32 | 556267.4.peg.483 | -
PLIPA2E140: Phospholipase A2 (phosphatidylethanolamine, n-C14:0) | H2O + phosphatidylethanolamine (ditetradecanoyl, n-C14:0) => 1-Acyl-sn-glycero-3-phosphoethanolamine (n-C14:0) + H+ + tetradecanoate (n-C14:0) | cytoplasm | 3.1.1.4 | 556267.4.peg.483 | -
PLIPA1A140: Phospholipase A1 (phosphatidate, n-C14:0) | H2O + 1,2-ditetradecanoyl-sn-glycerol 3-phosphate => 2-tetradecanoyl-sn-glycerol 3-phosphate + tetradecanoate (n-C14:0) | cytoplasm | 3.1.1.32 | 556267.4.peg.483 | -
PLIPA2A140: Phospholipase A2 (phosphatidate, n-C14:0) | H2O + 1,2-ditetradecanoyl-sn-glycerol 3-phosphate => 1-tetradecanoyl-sn-glycerol 3-phosphate + H+ + tetradecanoate (n-C14:0) | cytoplasm | 3.1.1.4 | 556267.4.peg.483 | -
AGPAT140: 1-tetradecanoyl-sn-glycerol 3-phosphate O-acyltransferase (n-C14:0) | 1-tetradecanoyl-sn-glycerol 3-phosphate + Myristoyl-ACP (n-C14:0ACP) => acyl carrier protein + 1,2-ditetradecanoyl-sn-glycerol 3-phosphate | cytoplasm | 2.3.1.51 | 556267.4.peg.777 | -
ACOAAGPAT180: stearoyl-1-acylglycerol-3-phosphate O-acyltransferase | 1-octadecanoyl-sn-glycerol 3-phosphate + Stearoyl-CoA (n-C18:0CoA) => CoA + 1,2-dioctadecanoyl-sn-glycerol 3-phosphate | cytoplasm | 2.3.1.51 | 556267.4.peg.777 | -
DASYN180: CDP-diacylglycerol synthetase (n-C18:0) | CTP + H+ + 1,2-dioctadecanoyl-sn-glycerol 3-phosphate => CDP-1,2-dioctadecanoylglycerol + Diphosphate | cytoplasm | 2.7.7.41 | 556267.4.peg.1453 | -
PGSA180: Phosphatidylglycerol synthase (n-C18:0) | CDP-1,2-dioctadecanoylglycerol + Glycerol 3-phosphate => CMP + H+ + Phosphatidylglycerophosphate (dioctadecanoyl, n-C18:0) | cytoplasm | 2.7.8.5 | 556267.4.peg.1396 | -
PGPP180: phosphatidylglycerol phosphate phosphatase (n-C18:0) | H2O + Phosphatidylglycerophosphate (dioctadecanoyl, n-C18:0) => Phosphatidylglycerol (dioctadecanoyl, n-C18:0) + phosphate | cytoplasm | 3.1.3.27 | 556267.4.peg.1021 | -
PLIPA1G180: Phospholipase A1 (phosphatidylglycerol, n-C18:0) | H2O + Phosphatidylglycerol (dioctadecanoyl, n-C18:0) => 2-Acyl-sn-glycero-3-phosphoglycerol (n-C18:0) + H+ + octadecanoate (n-C18:0) | cytoplasm | 3.1.1.32 | 556267.4.peg.483 | -
PLIPA1E180rev: Phospholipase A1 (phosphatidylethanolamine, n-C18:0), reversed | 2-Acyl-sn-glycero-3-phosphoethanolamine (n-C18:0) + H+ + octadecanoate (n-C18:0) => H2O + phosphatidylethanolamine (dioctadecanoyl, n-C18:0) | cytoplasm | 3.1.1.32 | 556267.4.peg.483 | -
PLIPA2E180: Phospholipase A2 (phosphatidylethanolamine, n-C18:0) | H2O + phosphatidylethanolamine (dioctadecanoyl, n-C18:0) => 1-Acyl-sn-glycero-3-phosphoethanolamine (n-C18:0) + H+ + octadecanoate (n-C18:0) | cytoplasm | 3.1.1.4 | 556267.4.peg.483 | -
PLIPA2G180: Phospholipase A2 (phosphatidylglycerol, n-C18:0) | H2O + Phosphatidylglycerol (dioctadecanoyl, n-C18:0) => 1-Acyl-sn-glycero-3-phosphoglycerol (n-C18:0) + H+ + octadecanoate (n-C18:0) | cytoplasm | 3.1.1.4 | 556267.4.peg.483 | -
PSSA180: Phosphatidylserine syntase (n-C18:0) | CDP-1,2-dioctadecanoylglycerol + L-serine => CMP + H+ + phosphatidylserine (dioctadecanoyl, n-C18:0) | cytoplasm | 2.7.8.8 | 556267.4.peg.539 | -
PSD180: Phosphatidylserine decarboxylase (n-C18:0) | H+ + phosphatidylserine (dioctadecanoyl, n-C18:0) => CO2 + phosphatidylethanolamine (dioctadecanoyl, n-C18:0) | cytoplasm | 4.1.1.65 | 556267.4.peg.1572 | -
PLIPA1A180: Phospholipase A1 (phosphatidate, n-C18:0) | H2O + 1,2-dioctadecanoyl-sn-glycerol 3-phosphate => 2-octadecanoyl-sn-glycerol 3-phosphate + octadecanoate (n-C18:0) | cytoplasm | 3.1.1.32 | 556267.4.peg.483 | -
PLIPA2A180: Phospholipase A2 (phosphatidate, n-C18:0) | H2O + 1,2-dioctadecanoyl-sn-glycerol 3-phosphate => 1-octadecanoyl-sn-glycerol 3-phosphate + H+ + octadecanoate (n-C18:0) | cytoplasm | 3.1.1.4 | 556267.4.peg.483 | -
AGPAT180: 1-octadecanoyl-sn-glycerol 3-phosphate O-acyltransferase (n-C18:0) | 1-octadecanoyl-sn-glycerol 3-phosphate + Octadecanoyl-ACP (n-C18:0ACP) => acyl carrier protein + 1,2-dioctadecanoyl-sn-glycerol 3-phosphate | cytoplasm | 2.3.1.51 | 556267.4.peg.777 | -
ACOAAGPAT160: palmitoyl-1-acylglycerol-3-phosphate O-acyltransferase | 1-hexadecanoyl-sn-glycerol 3-phosphate + Palmitoyl-CoA (n-C16:0CoA) => CoA + 1,2-dihexadecanoyl-sn-glycerol 3-phosphate | cytoplasm | 2.3.1.51 | 556267.4.peg.777 | -
DASYN160: CDP-diacylglycerol synthetase (n-C16:0) | CTP + H+ + 1,2-dihexadecanoyl-sn-glycerol 3-phosphate => CDP-1,2-dihexadecanoylglycerol + Diphosphate | cytoplasm | 2.7.7.41 | 556267.4.peg.1453 | -
PGSA160: Phosphatidylglycerol synthase (n-C16:0) | CDP-1,2-dihexadecanoylglycerol + Glycerol 3-phosphate => CMP + H+ + Phosphatidylglycerophosphate (dihexadecanoyl, n-C16:0) | cytoplasm | 2.7.8.5 | 556267.4.peg.1396 | -
PGPP160: phosphatidylglycerol phosphate phosphatase (n-C16:0) | H2O + Phosphatidylglycerophosphate (dihexadecanoyl, n-C16:0) => Phosphatidylglycerol (dihexadecanoyl, n-C16:0) + phosphate | cytoplasm | 3.1.3.27 | 556267.4.peg.1021 | -
PLIPA1G160: Phospholipase A1 (phosphatidylglycerol, n-C16:0) | H2O + Phosphatidylglycerol (dihexadecanoyl, n-C16:0) => 2-Acyl-sn-glycero-3-phosphoglycerol (n-C16:0) + H+ + Hexadecanoate (n-C16:0) | cytoplasm | 3.1.1.32 | 556267.4.peg.483 | -
PLIPA2G160: Phospholipase A2 (phosphatidylglycerol, n-C16:0) | H2O + Phosphatidylglycerol (dihexadecanoyl, n-C16:0) => 1-Acyl-sn-glycero-3-phosphoglycerol (n-C16:0) + H+ + Hexadecanoate (n-C16:0) | cytoplasm | 3.1.1.4 | 556267.4.peg.483 | -
PSSA160: Phosphatidylserine syntase (n-C16:0) | CDP-1,2-dihexadecanoylglycerol + L-serine => CMP + H+ + phosphatidylserine (dihexadecanoyl, n-C16:0) | cytoplasm | 2.7.8.8 | 556267.4.peg.539 | -
PSD160: Phosphatidylserine decarboxylase (n-C16:0) | H+ + phosphatidylserine (dihexadecanoyl, n-C16:0) => CO2 + phosphatidylethanolamine (dihexadecanoyl, n-C16:0) | cytoplasm | 4.1.1.65 | 556267.4.peg.1572 | -
PLIPA1E160: Phospholipase A1 (phosphatidylethanolamine, n-C16:0) | H2O + phosphatidylethanolamine (dihexadecanoyl, n-C16:0) => 2-Acyl-sn-glycero-3-phosphoethanolamine (n-C16:0) + H+ + Hexadecanoate (n-C16:0) | cytoplasm | 3.1.1.32 | 556267.4.peg.483 | -
PLIPA2E160: Phospholipase A2 (phosphatidylethanolamine, n-C16:0) | H2O + phosphatidylethanolamine (dihexadecanoyl, n-C16:0) => 1-Acyl-sn-glycero-3-phosphoethanolamine (n-C16:0) + H+ + Hexadecanoate (n-C16:0) | cytoplasm | 3.1.1.4 | 556267.4.peg.483 | -
PLIPA1A160: Phospholipase A1 (phosphatidate, n-C16:0) | H2O + 1,2-dihexadecanoyl-sn-glycerol 3-phosphate => 2-hexadecanoyl-sn-glycerol 3-phosphate + Hexadecanoate (n-C16:0) | cytoplasm | 3.1.1.32 | 556267.4.peg.483 | -
PLIPA2A160: Phospholipase A2 (phosphatidate, n-C16:0) | H2O + 1,2-dihexadecanoyl-sn-glycerol 3-phosphate => 1-hexadecanoyl-sn-glycerol 3-phosphate + H+ + Hexadecanoate (n-C16:0) | cytoplasm | 3.1.1.4 | 556267.4.peg.483 | -
AGPAT160: 1-hexadecanoyl-sn-glycerol 3-phosphate O-acyltransferase (n-C16:0) | 1-hexadecanoyl-sn-glycerol 3-phosphate + Palmitoyl-ACP (n-C16:0ACP) => acyl carrier protein + 1,2-dihexadecanoyl-sn-glycerol 3-phosphate | cytoplasm | 2.3.1.51 | 556267.4.peg.777 | -
ACOAAGPATI14: isotetradecanoyl-1-acylglycerol-3-phosphate O-acyltransferase | 1-isotetradecanoyl-sn-glycerol 3-phosphate (12-methyl-tridecanoyl, iso-C14) + fa1coa,Iso-C14:0 CoA Isotetradecanoyl-CoA => CoA + H+ + 1,2-diisotetradecanoyl-sn-glycerol 3-phosphate (12-methyl-tridecanoyl, iso-C14) | cytoplasm | 2.3.1.51 | 556267.4.peg.777 | -
DASYNI14: isotetradecanoyl-phosphatidate cytidylyltransferase | CTP + H+ + 1,2-diisotetradecanoyl-sn-glycerol 3-phosphate (12-methyl-tridecanoyl, iso-C14) => CDP-1,2-diisotetradecanoylglycerol (12-methyl-tridecanoyl, iso-C14) + Diphosphate | cytoplasm | 2.7.7.41 | 556267.4.peg.1453 | -
PGSAI14: isotetradecanoyl-CDPdiacylglycerolsn-glycerol-3-phosphate 3-phosphatidyltransferase | CDP-1,2-diisotetradecanoylglycerol (12-methyl-tridecanoyl, iso-C14) + Glycerol 3-phosphate => CMP + H+ + Phosphatidylglycerophosphate (12-methyltridecanoyl, iso-C14) | cytoplasm | 2.7.8.5 | 556267.4.peg.1396 | -
PGPPI14: isotetradecanoyl-Phosphatidylglycerophosphate phosphohydrolase | H2O + Phosphatidylglycerophosphate (12-methyltridecanoyl, iso-C14) => Phosphatidylglycerol (12-methyltridecanoyl, iso-C14) + phosphate | cytoplasm | 3.1.3.27 | 556267.4.peg.1021 | -
PSSAI14: isotetradecanoyl-CDPdiacylglycerol-serine O-phosphatidyltransferase | CDP-1,2-diisotetradecanoylglycerol (12-methyl-tridecanoyl, iso-C14) + L-serine => CMP + H+ + Phosphatidylserine (12-methyl-tridecanoyl, iso-C14) | cytoplasm | 2.7.8.8 | 556267.4.peg.539 | -
PSDI14: isotetradecanoyl-phosphatidylserine decarboxylase | H+ + Phosphatidylserine (12-methyl-tridecanoyl, iso-C14) => CO2 + Phosphatidylethanolamine (12-methyl-tridecanoyl, iso-C14) | cytoplasm | 4.1.1.65 | 556267.4.peg.1572 | -
G3PATI14: isotetradecanoyl-glycerol-3-phosphate O-acyltransferase | Glycerol 3-phosphate + H+ + fa1coa,Iso-C14:0 CoA Isotetradecanoyl-CoA => 1-isotetradecanoyl-sn-glycerol 3-phosphate (12-methyl-tridecanoyl, iso-C14) + CoA | cytoplasm | 2.3.1.15 | 556267.4.peg.124 and 556267.4.peg.514 | -
ACOAAGPATI15: isopentadecanoyl-1-acylglycerol-3-phosphate O-acyltransferase | 1-isopentadecanoyl-sn-glycerol 3-phosphate (13-methyl-tetradecanoyl, iso-C15) + fa3coa,Iso-C15:0 CoA Isopentadecanoyl-CoA => CoA + H+ + 1,2-diisopentadecanoyl-sn-glycerol 3-phosphate (13-methyl-tetradecanoyl, iso-C15) | cytoplasm | 2.3.1.51 | 556267.4.peg.777 | -
DASYNI15: isopentadecanoyl-phosphatidate cytidylyltransferase | CTP + H+ + 1,2-diisopentadecanoyl-sn-glycerol 3-phosphate (13-methyl-tetradecanoyl, iso-C15) => CDP-1,2-diisopentadecanoylglycerol (13-methyl-tetradecanoyl, iso-C15) + Diphosphate | cytoplasm | 2.7.7.41 | 556267.4.peg.1453 | -
PGSAI15: isopentadecanoyl-CDPdiacylglycerolsn-glycerol-3-phosphate 3-phosphatidyltransferase | CDP-1,2-diisopentadecanoylglycerol (13-methyl-tetradecanoyl, iso-C15) + Glycerol 3-phosphate => CMP + H+ + Phosphatidylglycerophosphate (13-methyltetradecanoyl, iso-C15) | cytoplasm | 2.7.8.5 | 556267.4.peg.1396 | -
PGPPI15: isopentadecanoyl-Phosphatidylglycerophosphate phosphohydrolase | H2O + Phosphatidylglycerophosphate (13-methyltetradecanoyl, iso-C15) => Phosphatidylglycerol (13-methyltetradecanoyl, iso-C15) + phosphate | cytoplasm | 3.1.3.27 | 556267.4.peg.1021 | -
PSSAI15: isopentadecanoyl-CDPdiacylglycerol-serine O-phosphatidyltransferase | CDP-1,2-diisopentadecanoylglycerol (13-methyl-tetradecanoyl, iso-C15) + L-serine => CMP + H+ + Phosphatidylserine (13-methyl-tetradecanoyl, iso-C15) | cytoplasm | 2.7.8.8 | 556267.4.peg.539 | -
PSDI15: isopentadecanoyl-phosphatidylserine decarboxylase | H+ + Phosphatidylserine (13-methyl-tetradecanoyl, iso-C15) => CO2 + Phosphatidylethanolamine (13-methyl-tetradecanoyl, iso-C15) | cytoplasm | 4.1.1.65 | 556267.4.peg.1572 | -
G3PATI15: isopentadecanoyl-glycerol-3-phosphate O-acyltransferase | Glycerol 3-phosphate + H+ + fa3coa,Iso-C15:0 CoA Isopentadecanoyl-CoA => 1-isopentadecanoyl-sn-glycerol 3-phosphate (13-methyl-tetradecanoyl, iso-C15) + CoA | cytoplasm | 2.3.1.15 | 556267.4.peg.124 and 556267.4.peg.514 | -
ACOAAGPATI17: isoheptadecanoyl-1-acylglycerol-3-phosphate O-acyltransferase | 1-isoheptadecanoyl-sn-glycerol 3-phosphate (15-methyl-hexadecanoyl, iso-C17) + fa11coa, Iso-C17:0 CoA Isoheptadecanoyl-CoA => CoA + 1,2-diisoheptadecanoyl-sn-glycerol 3-phosphate (15-methyl-hexadecanoyl, iso-C17) | cytoplasm | 2.3.1.51 | 556267.4.peg.777 | -
DASYNI17: isoheptadecanoyl-phosphatidate cytidylyltransferase | CTP + H+ + 1,2-diisoheptadecanoyl-sn-glycerol 3-phosphate (15-methyl-hexadecanoyl, iso-C17) => CDP-1,2-diisoheptadecanoylglycerol (15-methyl-hexadecanoyl, iso-C17) + Diphosphate | cytoplasm | 2.7.7.41 | 556267.4.peg.1453 | -
PGSAI17: isoheptadecanoyl-CDPdiacylglycerolsn-glycerol-3-phosphate 3-phosphatidyltransferase | CDP-1,2-diisoheptadecanoylglycerol (15-methyl-hexadecanoyl, iso-C17) + Glycerol 3-phosphate => CMP + H+ + Phosphatidylglycerophosphate (15-methyl-hexadecanoyl, iso-C17) | cytoplasm | 2.7.8.5 | 556267.4.peg.1396 | -
PGPPI17: isoheptadecanoyl-Phosphatidylglycerophosphate phosphohydrolase | H2O + Phosphatidylglycerophosphate (15-methyl-hexadecanoyl, iso-C17) => Phosphatidylglycerol (15-methyl-hexadecanoyl, iso-C17) + phosphate | cytoplasm | 3.1.3.27 | 556267.4.peg.1021 | -
PSSAI17: isoheptadecanoyl-CDPdiacylglycerol-serine O-phosphatidyltransferase | CDP-1,2-diisoheptadecanoylglycerol (15-methyl-hexadecanoyl, iso-C17) + L-serine => CMP + H+ + Phosphatidylserine (15-methyl-hexadecanoyl, iso-C17) | cytoplasm | 2.7.8.8 | 556267.4.peg.539 | -
PSDI17: isoheptadecanoyl-phosphatidylserine decarboxylase | H+ + Phosphatidylserine (15-methyl-hexadecanoyl, iso-C17) => CO2 + Phosphatidylethanolamine (15-methyl-hexadecanoyl, iso-C17) | cytoplasm | 4.1.1.65 | 556267.4.peg.1572 | -
G3PATI17: isoheptadecanoyl-glycerol-3-phosphate O-acyltransferase | Glycerol 3-phosphate + fa11coa, Iso-C17:0 CoA Isoheptadecanoyl-CoA => 1-isoheptadecanoyl-sn-glycerol 3-phosphate (15-methyl-hexadecanoyl, iso-C17) + CoA | cytoplasm | 2.3.1.15 | 556267.4.peg.124 and 556267.4.peg.514 | -
ACOAAGPATI16: isohexadecanoyl-1-acylglycerol-3-phosphate O-acyltransferase | 1-isohexadecanoyl-sn-glycerol 3-phosphate (14-methyl-pentadecanoyl, iso-C16) + fa6coa,Iso-C16:0 CoA Isohexadecanoyl-CoA => CoA + H+ + 1,2-diisohexadecanoyl-sn-glycerol 3-phosphate (14-methyl-pentadecanoyl, iso-C16) | cytoplasm | 2.3.1.51 | 556267.4.peg.777 | -
DASYNI16: isohexadecanoyl-phosphatidate cytidylyltransferase | CTP + H+ + 1,2-diisohexadecanoyl-sn-glycerol 3-phosphate (14-methyl-pentadecanoyl, iso-C16) => CDP-1,2-diisohexadecanoylglycerol (14-methyl-pentadecanoyl, iso-C16) + Diphosphate | cytoplasm | 2.7.7.41 | 556267.4.peg.1453 | -
PGSAI16: isohexadecanoyl-CDPdiacylglycerolsn-glycerol-3-phosphate 3-phosphatidyltransferase | CDP-1,2-diisohexadecanoylglycerol (14-methyl-pentadecanoyl, iso-C16) + Glycerol 3-phosphate => CMP + H+ + Phosphatidylglycerophosphate (14-methylpentadecanoyl, iso-C16) | cytoplasm | 2.7.8.5 | 556267.4.peg.1396 | -
PGPPI16: isohexadecanoyl-Phosphatidylglycerophosphate phosphohydrolase | H2O + Phosphatidylglycerophosphate (14-methylpentadecanoyl, iso-C16) => Phosphatidylglycerol (14-methylpentadecanoyl, iso-C16) + phosphate | cytoplasm | 3.1.3.27 | 556267.4.peg.1021 | -
PSSAI16: isohexadecanoyl-CDPdiacylglycerol-serine O-phosphatidyltransferase | CDP-1,2-diisohexadecanoylglycerol (14-methyl-pentadecanoyl, iso-C16) + L-serine => CMP + H+ + Phosphatidylserine (14-methyl-pentadecanoyl, iso-C16) | cytoplasm | 2.7.8.8 | 556267.4.peg.539 | -
PSDI16: isohexadecanoyl-phosphatidylserine decarboxylase | H+ + Phosphatidylserine (14-methyl-pentadecanoyl, iso-C16) => CO2 + Phosphatidylethanolamine (14-methyl-pentadecanoyl, iso-C16) | cytoplasm | 4.1.1.65 | 556267.4.peg.1572 | -
G3PATI16: isohexadecanoyl-glycerol-3-phosphate O-acyltransferase | Glycerol 3-phosphate + H+ + fa6coa,Iso-C16:0 CoA Isohexadecanoyl-CoA => 1-isohexadecanoyl-sn-glycerol 3-phosphate (14-methyl-pentadecanoyl, iso-C16) + CoA | cytoplasm | 2.3.1.15 | 556267.4.peg.124 and 556267.4.peg.514 | -
ACOAAGPATAI15: anteisopentadecanoyl-1-acylglycerol-3-phosphate O-acyltransferase | 1-anteisopentadecanoyl-sn-glycerol 3-phosphate (12-methyl-tetradecanoyl, anteiso-C15) + fa4coa,Anteiso-C15:0 CoA Anteisopentadecanoyl-CoA => CoA + H+ + 1,2-dianteisopentadecanoyl-sn-glycerol 3-phosphate (12-methyl-tetradecanoyl, anteiso-C15) | cytoplasm | 2.3.1.51 | 556267.4.peg.777 | -
DASYNAI15: anteisopentadecanoyl-phosphatidate cytidylyltransferase | CTP + H+ + 1,2-dianteisopentadecanoyl-sn-glycerol 3-phosphate (12-methyl-tetradecanoyl, anteiso-C15) => CDP-1,2-dianteisopentadecanoylglycerol (12-methyl-tetradecanoyl, anteiso-C15) + Diphosphate | cytoplasm | 2.7.7.41 | 556267.4.peg.1453 | -